Organism: Mycoplasmopsis columbina SF7. Proteins placed by automatic annotation (unreviewed entries).

Sub-pathway: nicotinate D-ribonucleotide from nicotinate
Step 1 of 1: nicotinate phosphoribosyltransferase (EC 6.3.4.21); nicotinate-nucleotide diphosphorylase (carboxylating) (EC 2.4.2.19). Genes: MCSF7_01221 (F9UK33)
  5-phospho-alpha-D-ribose 1-diphosphate + nicotinate + ATP + H2O = nicotinate beta-D-ribonucleotide + ADP + phosphate + diphosphate [RHEA:36163]
  nicotinate beta-D-ribonucleotide + CO2 + diphosphate = quinolinate + 5-phospho-alpha-D-ribose 1-diphosphate + 2 H(+) [RHEA:12733]

Sub-pathway: deamido-NAD(+) from nicotinate D-ribonucleotide
Step 1 of 1: nicotinate-nucleotide adenylyltransferase (EC 2.7.7.18); bis(5'-nucleosyl)-tetraphosphatase (symmetrical) (EC 3.6.1.41). Genes: nadD (MCSF7_00889, F9UJX1)
  nicotinate beta-D-ribonucleotide + ATP + H(+) = deamido-NAD(+) + diphosphate [RHEA:22860]
  P(1),P(4)-bis(5'-adenosyl) tetraphosphate + H2O = 2 ADP + 2 H(+) [RHEA:24252]

Sub-pathway: NAD(+) from deamido-NAD(+) (ammonia route)
Step 1 of 1: NAD(+) synthase (EC 6.3.1.5). Genes: nadE (MCSF7_02016, F9UKJ0)
  deamido-NAD(+) + NH4(+) + ATP = AMP + diphosphate + NAD(+) + H(+) [RHEA:21188]

Pathway: NAD(+) biosynthesis (cofactor biosynthesis) in Mycoplasmopsis columbina SF7.
